Pathway: O-Antigen nucleotide sugar biosynthesis - Mucilaginibacter ginsenosidivorax
KEGG pathway mgk00541
Organism: Mucilaginibacter ginsenosidivorax (Prokaryotes > Bacteria > Bacteroidota > Mucilaginibacter)
The steps and any description are KEGG's general ones. This genome's genes are matched to them by orthology.
Class: Metabolism > Glycan biosynthesis and metabolism

CMP-KDO biosynthesis, ribulose-5P => CMP-KDO (module M00063, complete in this genome):
1) D-Ribulose 5-phosphate <=> D-Arabinose 5-phosphate. D-Arabinose 5-phosphate <=> D-Ribulose 5-phosphate (R01530, EC 5.3.1.13). Catalysed by arabinose-5-phosphate isomerase: FSB76_29850.
2) D-Arabinose 5-phosphate => 3-Deoxy-D-manno-octulosonate 8-phosphate. 3-Deoxy-D-manno-octulosonate 8-phosphate + Orthophosphate <=> Phosphoenolpyruvate + D-Arabinose 5-phosphate + H2O (R03254, EC 2.5.1.55). Catalysed by 2-dehydro-3-deoxyphosphooctonate aldolase (KDO 8-P synthase): FSB76_29845.
3) 3-Deoxy-D-manno-octulosonate 8-phosphate => 3-Deoxy-D-manno-octulosonate. 3-Deoxy-D-manno-octulosonate 8-phosphate + H2O <=> 3-Deoxy-D-manno-octulosonate + Orthophosphate (R03350, EC 3.1.3.45). Catalysed by 3-deoxy-D-manno-octulosonate 8-phosphate phosphatase (KDO 8-P phosphatase): FSB76_05150.
4) 3-Deoxy-D-manno-octulosonate => CMP-3-deoxy-D-manno-octulosonate. CTP + 3-Deoxy-D-manno-octulosonate <=> Diphosphate + CMP-3-deoxy-D-manno-octulosonate (R03351, EC 2.7.7.38). Catalysed by 3-deoxy-manno-octulosonate cytidylyltransferase (CMP-KDO synthetase): kdsB (FSB76_02995).

dTDP-L-Rha biosynthesis, Glc-1P => dTDP-L-Rha (module M00793, complete in this genome):
1) D-Glucose 1-phosphate => dTDP-glucose. dTTP + D-Glucose 1-phosphate <=> Diphosphate + dTDP-glucose (R02328, EC 2.7.7.24). Catalysed by glucose-1-phosphate thymidylyltransferase: rfbA (FSB76_19920).
2) dTDP-glucose => dTDP-4-oxo-6-deoxy-D-glucose. dTDP-glucose <=> dTDP-4-oxo-6-deoxy-D-glucose + H2O (R06513, EC 4.2.1.46). Catalysed by dTDP-glucose 4,6-dehydratase: rfbB (FSB76_12010), FSB76_12020.
3) dTDP-4-oxo-6-deoxy-D-glucose <=> dTDP-4-dehydro-beta-L-rhamnose (R06514, EC 5.1.3.13). Catalysed by dTDP-4-dehydrorhamnose 3,5-epimerase: rfbC (FSB76_19910).
4) dTDP-4-dehydro-beta-L-rhamnose => dTDP-L-rhamnose. dTDP-L-rhamnose + NADP+ <=> dTDP-4-dehydro-beta-L-rhamnose + NADPH + H+ (R02777, EC 1.1.1.133). Catalysed by dTDP-4-dehydrorhamnose reductase: rfbD (FSB76_19915).

GDP-L-Fuc biosynthesis, GDP-Man => GDP-L-Fuc (module M01016, complete in this genome):
1) GDP-mannose => GDP-4-dehydro-6-deoxy-D-mannose. GDP-mannose <=> GDP-4-dehydro-6-deoxy-D-mannose + H2O (R00888, EC 4.2.1.47). Catalysed by GDPmannose 4,6-dehydratase: gmd (FSB76_17785), gmd (FSB76_19895).
2) GDP-4-dehydro-6-deoxy-D-mannose => GDP-L-fucose. GDP-L-fucose + NADP+ <=> GDP-4-dehydro-6-deoxy-D-mannose + NADPH + H+ (R05692, EC 1.1.1.271). Catalysed by GDP-L-fucose synthase: FSB76_19900.

ADP-LDmanHep biosynthesis, sedoheptulose-7P => ADP-LDmanHep (module M00064, partly present):
1) Sedoheptulose 7-phosphate <=> D-glycero-beta-D-manno-Heptose 7-phosphate (R05645, EC 5.3.1.28). Catalysed by D-sedoheptulose 7-phosphate isomerase: FSB76_03145.
2) D-glycero-beta-D-manno-Heptose 7-phosphate => D-glycero-beta-D-manno-Heptose 1,7-bisphosphate. ATP + D-glycero-beta-D-manno-Heptose 7-phosphate <=> ADP + D-glycero-beta-D-manno-Heptose 1,7-bisphosphate (R05646, EC 2.7.1.167). Catalysed by D-glycero-beta-D-manno-heptose-7-phosphate kinase: rfaE1 (FSB76_03140).
3) D-glycero-beta-D-manno-Heptose 1,7-bisphosphate => D-glycero-beta-D-manno-Heptose 1-phosphate. D-glycero-beta-D-manno-Heptose 1,7-bisphosphate + H2O <=> D-glycero-beta-D-manno-Heptose 1-phosphate + Orthophosphate (R05647, EC 3.1.3.82). Catalysed by D-glycero-D-manno-heptose 1,7-bisphosphate phosphatase: FSB76_28940.
4) D-glycero-beta-D-manno-Heptose 1-phosphate => ADP-D-glycero-beta-D-manno-heptose. ATP + D-glycero-beta-D-manno-Heptose 1-phosphate <=> Diphosphate + ADP-D-glycero-beta-D-manno-heptose (R05644, EC 2.7.7.70). Catalysed by D-glycero-beta-D-manno-heptose 1-phosphate adenylyltransferase: rfaE2 (FSB76_03150).
5) ADP-D-glycero-beta-D-manno-heptose => ADP-L-glycero-beta-D-manno-heptose. Reaction R05176. No gene is listed for this step.

GDP-DDmanHep biosynthesis, sedoheptulose-7P => GDP-DDmanHep (module M01028, partly present):
1) Sedoheptulose 7-phosphate <=> D-glycero-alpha-D-manno-Heptose 7-phosphate (R09769, EC 5.3.1.28). Catalysed by D-sedoheptulose 7-phosphate isomerase: FSB76_03145.
2) D-glycero-alpha-D-manno-Heptose 7-phosphate => D-glycero-alpha-D-manno-Heptose 1,7-bisphosphate. Reaction R09770. No gene is listed for this step.
3) D-glycero-alpha-D-manno-Heptose 1,7-bisphosphate => D-glycero-alpha-D-manno-Heptose 1-phosphate. D-glycero-alpha-D-manno-Heptose 1,7-bisphosphate + H2O <=> D-glycero-alpha-D-manno-Heptose 1-phosphate + Orthophosphate (R09771, EC 3.1.3.83). Catalysed by D-glycero-D-manno-heptose 1,7-bisphosphate phosphatase: FSB76_28940.
4) D-glycero-alpha-D-manno-Heptose 1-phosphate => GDP-D-glycero-alpha-D-manno-heptose. Reaction R09772. No gene is listed for this step.

UDP-GalNAcA biosynthesis, UDP-GlcNAc => UDP-GalNAcA (module M01036, partly present):
1) UDP-N-acetyl-alpha-D-glucosamine => UDP-N-acetyl-2-amino-2-deoxy-D-glucuronate. UDP-N-acetyl-alpha-D-glucosamine + 2 NAD+ + H2O <=> UDP-N-acetyl-2-amino-2-deoxy-D-glucuronate + 2 NADH + 2 H+ (R00421, EC 1.1.1.136). Catalysed by UDP-N-acetyl-D-glucosamine/UDP-N-acetyl-D-galactosamine dehydrogenase: FSB76_29855.
2) UDP-N-acetyl-2-amino-2-deoxy-D-glucuronate <=> UDP-N-acetyl-D-galactosaminuronic acid. Reaction R08706. No gene is listed for this step.
3) From the substrate of step 1: UDP-N-acetyl-alpha-D-glucosamine => UDP-N-acetyl-D-galactosamine. Reaction R00418. No gene is listed for this step.
4) UDP-N-acetyl-D-galactosamine => UDP-N-acetyl-D-galactosaminuronic acid. UDP-N-acetyl-D-galactosamine + 2 NAD+ + H2O <=> UDP-N-acetyl-D-galactosaminuronic acid + 2 NADH + 2 H+ (R06894, EC 1.1.1.-). Catalysed by UDP-N-acetyl-D-glucosamine/UDP-N-acetyl-D-galactosamine dehydrogenase: FSB76_29855.

Further reactions:
  UDP-glucose => UDP-glucuronate. UDP-glucose + H2O + 2 NAD+ <=> UDP-glucuronate + 2 NADH + 2 H+ (R00286, EC 1.1.1.22). Catalysed by UDPglucose 6-dehydrogenase: FSB76_12025.
  N-Acetyl-D-mannosamine 6-phosphate <=> N-Acetylneuraminate 9-phosphate. N-Acetylneuraminate 9-phosphate + Orthophosphate <=> N-Acetyl-D-mannosamine 6-phosphate + Phosphoenolpyruvate + H2O (R04435, EC 2.5.1.56, 2.5.1.57). Catalysed by sialic acid synthase: FSB76_19830.
  D-Mannose 6-phosphate => 3-Deoxy-D-glycero-D-galacto-non-2-ulopyranosonate 9-phosphate. Phosphoenolpyruvate + D-Mannose 6-phosphate + H2O <=> 3-Deoxy-D-glycero-D-galacto-non-2-ulopyranosonate 9-phosphate + Orthophosphate (R11439, EC 2.5.1.132). Catalysed by sialic acid synthase: FSB76_19830.
  D-Mannose 1-phosphate <=> GDP-mannose. GTP + D-Mannose 1-phosphate <=> Diphosphate + GDP-mannose (R00885, EC 2.7.7.13). Catalysed by mannose-1-phosphate guanylyltransferase: FSB76_19940.

Modules complete in this genome:
  CMP-KDO biosynthesis, ribulose-5P => CMP-KDO (M00063)
  dTDP-L-Rha biosynthesis, Glc-1P => dTDP-L-Rha (M00793)
  GDP-L-Fuc biosynthesis, GDP-Man => GDP-L-Fuc (M01016)
